A KEGG organism pathway
Organism: Desulfotomaculum nigrificans (Prokaryotes > Bacteria > Clostridia > Desulfotomaculum)
Genes are placed on KEGG's reference pathway by orthology. The organism may not use every step.
Only part of this genome's gene assignments is listed here.

Reactions:
(Indol-3-yl)acetamide => Indole-3-acetate. (Indol-3-yl)acetamide + H2O <=> Indole-3-acetate + Ammonia (R03096, EC 3.5.1.4). Catalysed by amidase: Desca_1371.
2-Oxoadipate => Glutaryl-CoA. 2-Oxoadipate + CoA + NAD+ <=> Glutaryl-CoA + CO2 + NADH + H+ (R01933, EC 1.2.1.-). Catalysed by dihydrolipoyl dehydrogenase: Desca_0146, Desca_0393.

This pathway is Tryptophan metabolism - Desulfotomaculum nigrificans.
KEGG pathway dca00380
Class: Metabolism > Amino acid metabolism
